Valine, leucine and isoleucine degradation - Burkholderia thailandensis E254
KEGG pathway bthe00280
Organism: Burkholderia thailandensis E254 (Prokaryotes > Bacteria > Betaproteobacteria > Burkholderia)
The steps and any description are KEGG's general ones. This genome's genes are matched to them by orthology.
Class: Metabolism > Amino acid metabolism

Leucine degradation, leucine => acetoacetate + acetyl-CoA (module M00036, complete in this genome)
1) L-Leucine <=> 4-Methyl-2-oxopentanoate. L-Leucine + 2-Oxoglutarate <=> 4-Methyl-2-oxopentanoate + L-Glutamate (R01090, EC 2.6.1.42). Catalysed by branched-chain amino acid aminotransferase: ilvE (BTN_1668), ilvE (BTN_5349).
2) 4-Methyl-2-oxopentanoate + Enzyme N6-(lipoyl)lysine => [Dihydrolipoyllysine-residue (2-methylpropanoyl)transferase] S-(3-methylbutanoyl)dihydrolipoyllysine. 4-Methyl-2-oxopentanoate + Thiamin diphosphate <=> 3-Methyl-1-hydroxybutyl-ThPP + CO2 (R07601, EC 1.2.4.4). Catalysed by 2-oxoisovalerate dehydrogenase E1 component subunit alpha: bkdA1 (BTN_4714), pdhA (BTN_5027); 2-oxoisovalerate dehydrogenase E1 component subunit beta: bkdA2 (BTN_4713), BTN_5028. Then: 3-Methyl-1-hydroxybutyl-ThPP + Enzyme N6-(lipoyl)lysine <=> [Dihydrolipoyllysine-residue (2-methylpropanoyl)transferase] S-(3-methylbutanoyl)dihydrolipoyllysine + Thiamin diphosphate (R07602, EC 1.2.4.4). Catalysed by 2-oxoisovalerate dehydrogenase E1 component subunit alpha: bkdA1, pdhA; 2-oxoisovalerate dehydrogenase E1 component subunit beta: bkdA2, BTN_5028.
3) [Dihydrolipoyllysine-residue (2-methylpropanoyl)transferase] S-(3-methylbutanoyl)dihydrolipoyllysine => 3-Methylbutanoyl-CoA + Enzyme N6-(dihydrolipoyl)lysine. 3-Methylbutanoyl-CoA + Enzyme N6-(dihydrolipoyl)lysine <=> CoA + [Dihydrolipoyllysine-residue (2-methylpropanoyl)transferase] S-(3-methylbutanoyl)dihydrolipoyllysine (R04097, EC 2.3.1.168). Catalysed by 2-oxoisovalerate dehydrogenase E2 component (dihydrolipoyl transacylase): bkdB (BTN_4712), BTN_5030.
4) Enzyme N6-(dihydrolipoyl)lysine => Enzyme N6-(lipoyl)lysine. Enzyme N6-(dihydrolipoyl)lysine + NAD+ <=> Enzyme N6-(lipoyl)lysine + NADH + H+ (R07618, EC 1.8.1.4). Catalysed by dihydrolipoyl dehydrogenase: lpdA (BTN_2539), lpdA (BTN_3198), lpdA (BTN_4711).
5) From the product of step 3: 3-Methylbutanoyl-CoA => 3-Methylcrotonyl-CoA. 3-Methylbutanoyl-CoA + FAD <=> 3-Methylcrotonyl-CoA + FADH2 (R04095, EC 1.3.8.4, 1.3.8.7). Catalysed by acyl-CoA dehydrogenase: BTN_1544, BTN_2095, BTN_2725, BTN_5080, BTN_5094, BTN_5301; isovaleryl-CoA dehydrogenase: BTN_3923.
6) 3-Methylcrotonyl-CoA => 3-Methylglutaconyl-CoA. ATP + 3-Methylcrotonyl-CoA + HCO3- <=> ADP + Orthophosphate + 3-Methylglutaconyl-CoA (R04138, EC 6.4.1.4). Catalysed by 3-methylcrotonyl-CoA carboxylase alpha subunit: BTN_3920; 3-methylcrotonyl-CoA carboxylase beta subunit: BTN_3922.
7) 3-Methylglutaconyl-CoA <=> (S)-3-Hydroxy-3-methylglutaryl-CoA. (S)-3-Hydroxy-3-methylglutaryl-CoA <=> 3-Methylglutaconyl-CoA + H2O (R02085, EC 4.2.1.18). Catalysed by methylglutaconyl-CoA hydratase: BTN_3921.
8) (S)-3-Hydroxy-3-methylglutaryl-CoA => Acetoacetate. (S)-3-Hydroxy-3-methylglutaryl-CoA <=> Acetyl-CoA + Acetoacetate (R01360, EC 4.1.3.4). Catalysed by hydroxymethylglutaryl-CoA lyase: BTN_1326.

Further reactions
3-Methyl-2-oxobutanoic acid + Thiamin diphosphate => 2-Methyl-1-hydroxypropyl-ThPP. 3-Methyl-2-oxobutanoic acid + Thiamin diphosphate <=> 2-Methyl-1-hydroxypropyl-ThPP + CO2 (R07599, EC 1.2.4.4). Catalysed by 2-oxoisovalerate dehydrogenase E1 component subunit alpha: bkdA1, pdhA; 2-oxoisovalerate dehydrogenase E1 component subunit beta: bkdA2, BTN_5028.
2-Methyl-1-hydroxypropyl-ThPP + Enzyme N6-(lipoyl)lysine <=> [Dihydrolipoyllysine-residue (2-methylpropanoyl)transferase] S-(2-methylpropanoyl)dihydrolipoyllysine + Thiamin diphosphate (R07600, EC 1.2.4.4). Catalysed by 2-oxoisovalerate dehydrogenase E1 component subunit alpha: bkdA1, pdhA; 2-oxoisovalerate dehydrogenase E1 component subunit beta: bkdA2, BTN_5028.
(S)-3-Methyl-2-oxopentanoic acid + Thiamin diphosphate => 2-Methyl-1-hydroxybutyl-ThPP. (S)-3-Methyl-2-oxopentanoic acid + Thiamin diphosphate <=> 2-Methyl-1-hydroxybutyl-ThPP + CO2 (R07603, EC 1.2.4.4). Catalysed by 2-oxoisovalerate dehydrogenase E1 component subunit alpha: bkdA1, pdhA; 2-oxoisovalerate dehydrogenase E1 component subunit beta: bkdA2, BTN_5028.
Enzyme N6-(lipoyl)lysine + 2-Methyl-1-hydroxybutyl-ThPP => [Dihydrolipoyllysine-residue (2-methylpropanoyl)transferase] S-(2-methylbutanoyl)dihydrolipoyllysine + Thiamin diphosphate. 2-Methyl-1-hydroxybutyl-ThPP + Enzyme N6-(lipoyl)lysine <=> [Dihydrolipoyllysine-residue (2-methylpropanoyl)transferase] S-(2-methylbutanoyl)dihydrolipoyllysine + Thiamin diphosphate (R07604, EC 1.2.4.4). Catalysed by 2-oxoisovalerate dehydrogenase E1 component subunit alpha: bkdA1, pdhA; 2-oxoisovalerate dehydrogenase E1 component subunit beta: bkdA2, BTN_5028.
[Dihydrolipoyllysine-residue (2-methylpropanoyl)transferase] S-(2-methylbutanoyl)dihydrolipoyllysine => (S)-2-Methylbutanoyl-CoA + Enzyme N6-(dihydrolipoyl)lysine. (S)-2-Methylbutanoyl-CoA + Enzyme N6-(dihydrolipoyl)lysine <=> CoA + [Dihydrolipoyllysine-residue (2-methylpropanoyl)transferase] S-(2-methylbutanoyl)dihydrolipoyllysine (R03174, EC 2.3.1.168). Catalysed by 2-oxoisovalerate dehydrogenase E2 component (dihydrolipoyl transacylase): bkdB, BTN_5030.
(S)-2-Methylbutanoyl-CoA => 2-Methylbut-2-enoyl-CoA. (S)-2-Methylbutanoyl-CoA + Acceptor <=> 2-Methylbut-2-enoyl-CoA + Reduced acceptor (R03172, EC 1.3.8.7). Catalysed by acyl-CoA dehydrogenase: BTN_1544, BTN_2095, BTN_2725, BTN_5080, BTN_5094, BTN_5301.
2-Methylbut-2-enoyl-CoA => (2S,3S)-3-Hydroxy-2-methylbutanoyl-CoA. (2S,3S)-3-Hydroxy-2-methylbutanoyl-CoA <=> 2-Methylbut-2-enoyl-CoA + H2O (R04204, EC 4.2.1.17). Catalysed by enoyl-CoA hydratase: BTN_598; 3-hydroxyacyl-CoA dehydrogenase / enoyl-CoA hydratase / 3-hydroxybutyryl-CoA epimerase: BTN_1086.
(2S,3S)-3-Hydroxy-2-methylbutanoyl-CoA <=> 2-Methylacetoacetyl-CoA. (2S,3S)-3-Hydroxy-2-methylbutanoyl-CoA + NAD+ <=> 2-Methylacetoacetyl-CoA + NADH + H+ (R04203, EC 1.1.1.35). Catalysed by 3-hydroxyacyl-CoA dehydrogenase / enoyl-CoA hydratase / 3-hydroxybutyryl-CoA epimerase: BTN_1086.
2-Methylacetoacetyl-CoA => Propanoyl-CoA + Acetyl-CoA. Propanoyl-CoA + Acetyl-CoA <=> CoA + 2-Methylacetoacetyl-CoA (R00927, EC 2.3.1.16). Catalysed by acetyl-CoA acyltransferase: BTN_1579, BTN_2943.
Acetyl-CoA <=> Acetoacetyl-CoA. 2 Acetyl-CoA <=> CoA + Acetoacetyl-CoA (R00238, EC 2.3.1.16, 2.3.1.9). Catalysed by acetyl-CoA C-acetyltransferase: BTN_1085, BTN_1357, BTN_2830, BTN_2835, BTN_2943; acetyl-CoA acyltransferase: BTN_1579, BTN_2943.
[Dihydrolipoyllysine-residue (2-methylpropanoyl)transferase] S-(2-methylpropanoyl)dihydrolipoyllysine => 2-Methylpropanoyl-CoA + Enzyme N6-(dihydrolipoyl)lysine. 2-Methylpropanoyl-CoA + Enzyme N6-(dihydrolipoyl)lysine <=> CoA + [Dihydrolipoyllysine-residue (2-methylpropanoyl)transferase] S-(2-methylpropanoyl)dihydrolipoyllysine (R02662, EC 2.3.1.168). Catalysed by 2-oxoisovalerate dehydrogenase E2 component (dihydrolipoyl transacylase): bkdB, BTN_5030.
2-Methylpropanoyl-CoA => 2-Methylprop-2-enoyl-CoA. 2-Methylpropanoyl-CoA + Acceptor <=> 2-Methylprop-2-enoyl-CoA + Reduced acceptor (R02661, EC 1.3.8.7). Catalysed by acyl-CoA dehydrogenase: BTN_1544, BTN_2095, BTN_2725, BTN_5080, BTN_5094, BTN_5301.
2-Methylprop-2-enoyl-CoA => (S)-3-Hydroxyisobutyryl-CoA. 2-Methylprop-2-enoyl-CoA + H2O <=> (S)-3-Hydroxyisobutyryl-CoA (R04224, EC 4.2.1.17). Catalysed by enoyl-CoA hydratase: BTN_598; 3-hydroxyacyl-CoA dehydrogenase / enoyl-CoA hydratase / 3-hydroxybutyryl-CoA epimerase: BTN_1086.
(S)-3-Hydroxyisobutyrate <=> (S)-Methylmalonate semialdehyde. (S)-3-Hydroxyisobutyrate + NAD+ <=> (S)-Methylmalonate semialdehyde + NADH + H+ (R05066, EC 1.1.1.31). Catalysed by 3-hydroxyisobutyrate dehydrogenase: mmsB (BTN_4211), BTN_4704.
(S)-Methylmalonate semialdehyde => Methylmalonate. (S)-Methylmalonate semialdehyde + NAD+ + H2O <=> Methylmalonate + NADH + H+ (R03869, EC 1.2.1.3). Catalysed by aldehyde dehydrogenase (NAD+): BTN_1887, BTN_2816.
3-Methylcrotonyl-CoA <=> 3-Hydroxyisovaleryl-CoA. 3-Hydroxyisovaleryl-CoA <=> 3-Methylcrotonyl-CoA + H2O (R04137, EC 4.2.1.17). Catalysed by enoyl-CoA hydratase: BTN_598; 3-hydroxyacyl-CoA dehydrogenase / enoyl-CoA hydratase / 3-hydroxybutyryl-CoA epimerase: BTN_1086.
Acetoacetate <=> Acetoacetyl-CoA. Succinyl-CoA + Acetoacetate <=> Succinate + Acetoacetyl-CoA (R00410, EC 2.8.3.5). Catalysed by 3-oxoacid CoA-transferase subunit A: BTN_2491; 3-oxoacid CoA-transferase subunit B: BTN_2492.
L-Valine <=> 3-Methyl-2-oxobutanoic acid. L-Valine + 2-Oxoglutarate <=> 3-Methyl-2-oxobutanoic acid + L-Glutamate (R01214, EC 2.6.1.42). Catalysed by branched-chain amino acid aminotransferase: ilvE.
2-Methyl-3-oxopropanoate => Propanoyl-CoA. 2-Methyl-3-oxopropanoate + CoA + NAD+ <=> Propanoyl-CoA + CO2 + NADH + H+ (R00922, EC 1.2.1.27). Catalysed by malonate-semialdehyde dehydrogenase (acetylating) / methylmalonate-semialdehyde dehydrogenase: mmsA (BTN_1012), mmsA (BTN_4069), mmsA (BTN_4212).
L-Isoleucine <=> (S)-3-Methyl-2-oxopentanoic acid. L-Isoleucine + 2-Oxoglutarate <=> (S)-3-Methyl-2-oxopentanoic acid + L-Glutamate (R02199, EC 2.6.1.42). Catalysed by branched-chain amino acid aminotransferase: ilvE.
L-3-Aminoisobutanoate <=> (S)-Methylmalonate semialdehyde. L-Alanine + (S)-Methylmalonate semialdehyde <=> Pyruvate + L-3-Aminoisobutanoate (R04187, EC 2.6.1.18). Catalysed by beta-alanine--pyruvate transaminase: BTN_209, BTN_4070.

Compounds on the reference map, across all species
Acetyl-CoA; Thiamin diphosphate; Succinyl-CoA; Propanoyl-CoA; L-Leucine; 3-Methyl-2-oxobutanoic acid; Acetoacetate; L-Valine; 4-Methyl-2-oxopentanoate; Acetoacetyl-CoA; 2-Methyl-3-oxopropanoate; (S)-3-Hydroxy-3-methylglutaryl-CoA; L-Isoleucine; 2-Methylpropanoyl-CoA; (S)-3-Methyl-2-oxopentanoic acid; (S)-Methylmalonyl-CoA; (R)-3-Amino-2-methylpropanoate; (R)-Methylmalonyl-CoA; Methylmalonate; 3-Methylbutanoyl-CoA; 3-Methylcrotonyl-CoA; 3-Methylglutaconyl-CoA; L-3-Aminoisobutanoate; 2-Methylacetoacetyl-CoA; 2-Methylbut-2-enoyl-CoA; 2-Methylprop-2-enoyl-CoA; (2S,3S)-3-Hydroxy-2-methylbutanoyl-CoA; Branched chain fatty acid; 3-Hydroxyisovaleryl-CoA; (S)-3-Hydroxyisobutyryl-CoA; (S)-3-Hydroxyisobutyrate; (S)-Methylmalonate semialdehyde; Enzyme N6-(lipoyl)lysine; Enzyme N6-(dihydrolipoyl)lysine; 3-Methyl-1-hydroxybutyl-ThPP; [Dihydrolipoyllysine-residue (2-methylpropanoyl)transferase] S-(3-methylbutanoyl)dihydrolipoyllysine; 2-Methyl-1-hydroxypropyl-ThPP; [Dihydrolipoyllysine-residue (2-methylpropanoyl)transferase] S-(2-methylpropanoyl)dihydrolipoyllysine; 2-Methyl-1-hydroxybutyl-ThPP; [Dihydrolipoyllysine-residue (2-methylpropanoyl)transferase] S-(2-methylbutanoyl)dihydrolipoyllysine; (S)-2-Methylbutanoyl-CoA; 3-Hydroxyisovalerate

Modules complete in this genome
Leucine degradation, leucine => acetoacetate + acetyl-CoA (M00036)

Related pathways
Citrate cycle (TCA cycle); Pyrimidine metabolism; Valine, leucine and isoleucine biosynthesis; Propanoate metabolism; Terpenoid backbone biosynthesis
